Pathway: Two-component system - Prevotella denticola
KEGG pathway pdn02020
Organism: Prevotella denticola (Prokaryotes > Bacteria > Bacteroidota > Prevotella)
The steps and any description are KEGG's general ones. This genome's genes are matched to them by orthology.
Class: Environmental Information Processing > Signal transduction

[Interactions and regulation (reference wiring, genes placed by orthology)]
* Orthophosphate is linked to HMPREF9137_0202 [phoR] (relation type not given).

[Genes]
* HMPREF9137_0202: ATPase/histidine kinase/DNA gyrase B/HSP90 domain protein [K07636; EC 2.7.13.3]
* HMPREF9137_0039: PAP2 family protein [K09474; EC 3.1.3.2]
* HMPREF9137_2453: PAP2 family protein [K09474; EC 3.1.3.2]
* HMPREF9137_1111: peptidase Do [K04771; EC 3.4.21.107]
* dnaA (HMPREF9137_0001): chromosomal replication initiator protein DnaA [K02313]
* ddpX (HMPREF9137_0631): D-Ala-D-Ala dipeptidase [K08641; EC 3.4.13.22]
* glnA (HMPREF9137_0797): glutamate--ammonia ligase, catalytic domain protein [K01915; EC 6.3.1.2]
* HMPREF9137_1467: glutamine synthetase, beta-grasp domain protein [K01915; EC 6.3.1.2]
* rpoN (HMPREF9137_0514): RNA polymerase sigma-54 factor [K03092]
* HMPREF9137_1160: bacterial cytochrome ubiquinol oxidase [K00425; EC 7.1.1.7]
* HMPREF9137_1161: putative cytochrome d ubiquinol oxidase, subunit II [K00426; EC 7.1.1.7]
* HMPREF9137_1358: polysaccharide biosynthesis/export protein [K01991]
* HMPREF9137_1099: putative phage head-tail adaptor [K16692; EC 2.7.10.3]
* HMPREF9137_1145: UDP-N-acetylglucosamine 2-epimerase [K01791; EC 5.1.3.14]
* HMPREF9137_0335: cellulase (glycosyl hydrolase family 5) [K01179; EC 3.2.1.4]
* HMPREF9137_2181: RNA polymerase sigma-70 factor [K23514]
* HMPREF9137_0999: sigma factor regulatory protein, FecR/PupR family [K07165]
* HMPREF9137_2182: sigma factor regulatory protein, FecR/PupR family [K07165]
